Pathway: Neomycin, kanamycin and gentamicin biosynthesis - Gekko japonicus (Schlegel's Japanese gecko)
KEGG pathway gja00524
Organism: Gekko japonicus (Schlegel's Japanese gecko) (Eukaryotes > Animals > Reptiles > Squamata)
Projected from a reference pathway through KEGG orthologs, so not all of it need apply to this organism.
Class: Metabolism > Biosynthesis of other secondary metabolites

Reactions:
  D-Glucose => D-Glucose 6-phosphate. ATP + D-Glucose <=> ADP + D-Glucose 6-phosphate (R00299, EC 2.7.1.1, 2.7.1.2). Catalysed by hexokinase: HK3 (107111532), 107114311, 107118773, 107124941; glucokinase: GCK (107117392).
